Quorum sensing - Thiocapsa bogorovii
KEGG pathway tbog02024
Organism: Thiocapsa bogorovii (Prokaryotes > Bacteria > other Gammaproteobacteria > Thiocapsa)
The steps and any description are KEGG's general ones. This genome's genes are matched to them by orthology.
Class: Cellular Processes > Cellular community - prokaryotes

Quorum sensing (QS) is a regulatory system that allows bacteria to share information about cell density and adjust gene expression accordingly. All QS bacteria produce and release chemical signal molecules called autoinducers (AIs) that increase in concentration as a function of cell density. The most commonly studied AIs belong to one of the following three categories: acylated homoserine lactones, also referred to as AI-1, used by Gram-negative bacteria; peptide signals, used by Gram-positive bacteria; and AI-2, used by both Gram-negative and Gram-positive bacteria. QS can be divided into at least 4 steps: production of AIs by the bacterial cell; release of AIs, either actively or passively, into the surrounding environment; recognition of AIs by specific receptors; and leading to changes in gene regulation once they exceed a threshold concentration. The processes controlled by QS include virulence, competence, conjugation, antibiotic production, motility, sporulation, and biofilm formation.

Interactions and regulation (reference wiring, genes placed by orthology):
Key: -> activation, -| inhibition, => induced expression, =| repressed expression, --- binding, -+- dissociation, ..> indirect effect, -/- lost interaction, ... state change.
crp => LT988_05380 [zur]

Genes:
hfq (LT988_23590): RNA chaperone Hfq [K03666]
trpE (LT988_14215): anthranilate synthase component I [K01657; EC 4.1.3.27]
LT988_14205: aminodeoxychorismate/anthranilate synthase component II [K01658; EC 4.1.3.27]
LT988_01985: 3-deoxy-7-phosphoheptulonate synthase [K01626; EC 2.5.1.54]
LT988_09935: 3-deoxy-7-phosphoheptulonate synthase [K01626; EC 2.5.1.54]
LT988_00180: flagellar transcriptional regulator FlhD [K02403]
LT988_17300: flagellar transcriptional regulator FlhD [K02403]
LT988_00185: flagellar transcriptional regulator FlhC [K02402]
LT988_17295: flagellar transcriptional regulator FlhC [K02402]
LT988_17485: flagellar transcriptional regulator FlhC [K02402]
LT988_24620: flagellar transcriptional regulator FlhC [K02402]
LT988_18485: glutamate decarboxylase [K01580; EC 4.1.1.15]
LT988_20825: glutamate decarboxylase [K01580; EC 4.1.1.15]
LT988_04780: long-chain fatty acid--CoA ligase [K01897; EC 6.2.1.3]
LT988_08550: long-chain fatty acid--CoA ligase [K01897; EC 6.2.1.3]
LT988_18975: AMP-binding protein [K01897; EC 6.2.1.3]
crp (LT988_14190): cAMP-activated global transcriptional regulator CRP [K10914]
LT988_05380: transcriptional repressor [K09823]
ribD (LT988_01395): bifunctional diaminohydroxyphosphoribosylaminopyrimidine deaminase/5-amino-6-(5-phosphoribosylamino)uracil reductase RibD [K11752; EC 3.5.4.26, 1.1.1.193]
LT988_22500: RibD family protein [K11752; EC 3.5.4.26, 1.1.1.193]
LT988_06040: TolC family protein [K18139]
LT988_19025: ABC transporter substrate-binding protein [K02035]
LT988_19030: ABC transporter permease [K02033]
LT988_19035: ABC transporter permease [K02034]
LT988_19040: ABC transporter ATP-binding protein [K02031, K02032]
yidC (LT988_12735): membrane protein insertase YidC [K03217]
secE (LT988_20385): preprotein translocase subunit SecE [K03073]
secG (LT988_02655): preprotein translocase subunit SecG [K03075]
secY (LT988_20550): preprotein translocase subunit SecY [K03076]
yajC (LT988_15955): preprotein translocase subunit YajC [K03210]
secA (LT988_09195): preprotein translocase subunit SecA [K03070; EC 7.4.2.8]
ftsY (LT988_12300): signal recognition particle-docking protein FtsY [K03110]
secB (LT988_12840): protein-export chaperone SecB [K03071]
ffh (LT988_04485): signal recognition particle protein [K03106; EC 3.6.5.4]

Compounds on the reference map, across all species:
Oxygen; Orthophosphate; Sulfate; Succinate semialdehyde; 4-Aminobutanoate; L-Noradrenaline; L-Adrenaline; L-Fucose; N-Butyryl-L-homoserine lactone; N-(3-Oxooctanoyl)homoserine lactone; N-Heptanoylhomoserine lactone; N-(3-Hydroxy-7-cis-tetradecenoyl)homoserine lactone; 2-Heptyl-3-hydroxy-quinolone; AI-2; 3',5'-Cyclic diGMP; CAI-1; N-Acyl-L-homoserine lactone; cis-11-Methyl-2-dodecenoic acid; 2-Heptyl-4(1H)-quinolone; N-(4-Coumaroyl)-L-homoserine lactone; (4S)-4-Hydroxy-5-phosphooxypentane-2,3-dione; N-(3-Hydroxybutanoyl)-L-homoserine lactone; N-Hexanoyl-L-homoserine lactone; N-(3-Oxohexanoyl)-L-homoserine lactone; N-Octanoyl-L-homoserine lactone; N-3-Hydroxyoctanoyl-L-homoserine lactone; N-3-Oxo-dodecanoyl-L-homoserine lactone; cis-2-Dodecenoic acid; AIP-1; CSP; CSP; Blp; SHP2; SHP3; cCF10; iCF10; cAD1; iAD1; ComX pheromone; PhrA pentapeptide; PhrC pentapeptide; PhrE pentapeptide; PhrF pentapeptide; PhrG pentapeptide; PhrH pentapeptide; PhrK pentapeptide; NprX peptide; PapR peptide; AIP-2; AIP-3; AIP-4; AgrD peptide; AgrD1 peptide; GBAP; R-THMF

Related pathways:
Flagellar assembly
